Malonyl-CoA biosynthesis in Helicobacter saguini

Class: Lipid metabolism. Proteins placed by automatic annotation (unreviewed entries).

Sub-pathway: malonyl-CoA from acetyl-CoA
Step 1 of 1: biotin carboxylase (EC 6.3.4.14). Genes: LS64_010045 (A0A347VM72)
  N(6)-biotinyl-L-lysyl-[protein] + hydrogencarbonate + ATP = N(6)-carboxybiotinyl-L-lysyl-[protein] + ADP + phosphate + H(+) [RHEA:13501]
Step 1 of 1: acetyl-CoA carboxytransferase (EC 2.1.3.15). Genes: accA (LS64_000590, A0A347VQX8), accD (LS64_003370, A0A347VSU0)
  N(6)-carboxybiotinyl-L-lysyl-[protein] + acetyl-CoA = N(6)-biotinyl-L-lysyl-[protein] + malonyl-CoA [RHEA:54728]
